N-acetylneuraminate metabolism in Actinacidiphila yanglinensis

Class: Amino-sugar metabolism. Proteins placed by automatic annotation (unreviewed entries).

Member: N-acylneuraminate cytidylyltransferase (EC 2.7.7.43). Genes: SAMN05216223_10739 (A0A1H6BN38)
  an N-acylneuraminate + CTP = a CMP-N-acyl-beta-neuraminate + diphosphate [RHEA:11344]
